Ribosome 50S subunit in Thermoanaerobacterium thermosaccharolyticum M0795

Genome GCF_000328545.1 (Clostridia); 33 of 33 orthologous groups present.

- RplA, Ribosomal protein L1 (COG0081): THETHE_RS01810 (WP_041589490.1, 230 aa)
- RplB, Ribosomal protein L2 (COG0090): THETHE_RS01885 (WP_013296980.1, 276 aa)
- RplC, Ribosomal protein L3 (COG0087): THETHE_RS01870 (WP_013296977.1, 209 aa)
- RplD, Ribosomal protein L4 (COG0088): THETHE_RS01875 (WP_015310893.1, 206 aa)
- RplE, Ribosomal protein L5 (COG0094): THETHE_RS01930 (WP_284697422.1, 180 aa)
- RplF, Ribosomal protein L6P/L9E (COG0097): THETHE_RS01945 (WP_015310895.1, 179 aa)
- RplI, Ribosomal protein L9 (COG0359): THETHE_RS13340 (WP_015312714.1, 147 aa)
- RplJ, Ribosomal protein L10 (COG0244): THETHE_RS01815 (WP_015310885.1, 174 aa)
- RplK, Ribosomal protein L11 (COG0080): THETHE_RS01805 (WP_013296965.1, 141 aa)
- RplL, Ribosomal protein L7/L12 (COG0222): THETHE_RS01820 (WP_015310886.1, 124 aa)
- RplM, Ribosomal protein L13 (COG0102): THETHE_RS02045 (WP_013297011.1, 142 aa)
- RplN, Ribosomal protein L14 (COG0093): THETHE_RS01920 (WP_013296987.1, 122 aa)
- RplO, Ribosomal protein L15 (COG0200): THETHE_RS01965 (WP_013296996.1, 146 aa)
- RplP, Ribosomal protein L16/L10AE (COG0197): THETHE_RS01905 (WP_013296984.1, 144 aa)
- RplQ, Ribosomal protein L17 (COG0203): THETHE_RS02020 (WP_015310902.1, 112 aa)
- RplR, Ribosomal protein L18 (COG0256): THETHE_RS01950 (WP_013296993.1, 121 aa)
- RplS, Ribosomal protein L19 (COG0335): THETHE_RS06955 (WP_013297949.1, 112 aa)
- RplT, Ribosomal protein L20 (COG0292): THETHE_RS08815 (WP_013298265.1, 119 aa)
- RplU, Ribosomal protein L21 (COG0261): THETHE_RS05250 (WP_015311405.1, 103 aa)
- RplV, Ribosomal protein L22 (COG0091): THETHE_RS01895 (WP_013296982.1, 110 aa)
- RplW, Ribosomal protein L23 (COG0089): THETHE_RS01880 (WP_013296979.1, 97 aa)
- RplX, Ribosomal protein L24 (COG0198): THETHE_RS01925 (WP_013296988.1, 107 aa)
- RplY, Ribosomal protein L25 (general stress protein Ctc) (COG1825): THETHE_RS02930 (WP_013297145.1, 200 aa)
- RpmA, Ribosomal protein L27 (COG0211): THETHE_RS05260 (WP_013297628.1, 95 aa)
- RpmB, Ribosomal protein L28 (COG0227): THETHE_RS07180 (WP_015311683.1, 62 aa)
- RpmC, Ribosomal protein L29 (COG0255): THETHE_RS01910 (WP_013296985.1, 67 aa)
- RpmD, Ribosomal protein L30/L7E (COG1841): THETHE_RS01960 (WP_015310896.1, 61 aa)
- RpmE, Ribosomal protein L31 (COG0254): THETHE_RS12585 (WP_013298951.1, 69 aa)
- RpmF, Ribosomal protein L32 (COG0333): THETHE_RS07105 (WP_013297976.1, 60 aa)
- RpmG, Ribosomal protein L33 (COG0267): THETHE_RS14285 (WP_013296962.1, 49 aa)
- RpmH, Ribosomal protein L34 (COG0230): THETHE_RS13480 (WP_013299153.1, 44 aa)
- RpmI, Ribosomal protein L35 (COG0291): THETHE_RS08820 (WP_013298266.1, 65 aa)
- RpmJ, Ribosomal protein L36 (COG0257): THETHE_RS01995 (WP_002509257.1, 37 aa)
